Arginine and proline metabolism - Pseudomonas beijingensis
KEGG pathway pbej00330
Organism: Pseudomonas beijingensis (Prokaryotes > Bacteria > other Gammaproteobacteria > Pseudomonas)
Genes are placed on KEGG's reference pathway by orthology. The organism may not use every step.
Only part of this genome's gene assignments is listed here.
Class: Metabolism > Amino acid metabolism

Arginine succinyltransferase pathway, arginine => glutamate (module M00879, complete in this genome)
Step 1: L-Arginine => N2-Succinyl-L-arginine. Succinyl-CoA + L-Arginine <=> CoA + N2-Succinyl-L-arginine (R00832, EC 2.3.1.109). Catalysed by arginine N-succinyltransferase: astA (PSH84_14800).
Step 2: N2-Succinyl-L-arginine => N2-Succinyl-L-ornithine. N2-Succinyl-L-arginine + 2 H2O <=> N2-Succinyl-L-ornithine + CO2 + 2 Ammonia (R04189, EC 3.5.3.23). Catalysed by succinylarginine dihydrolase: astB (PSH84_03195).
Step 3: N2-Succinyl-L-ornithine => N-Succinyl-L-glutamate 5-semialdehyde. Reaction R04217.
Step 4: N-Succinyl-L-glutamate 5-semialdehyde => N-Succinyl-L-glutamate. N-Succinyl-L-glutamate 5-semialdehyde + NAD+ + H2O <=> N-Succinyl-L-glutamate + NADH + H+ (R05049, EC 1.2.1.71). Catalysed by succinylglutamic semialdehyde dehydrogenase: astD (PSH84_03190).
Step 5: N-Succinyl-L-glutamate => L-Glutamate. N-Succinyl-L-glutamate + H2O <=> L-Glutamate + Succinate (R00411, EC 3.5.1.96). Catalysed by succinylglutamate desuccinylase: astE (PSH84_03205).

Proline degradation, proline => glutamate (module M00970, complete in this genome)
Step 1: L-Proline => (S)-1-Pyrroline-5-carboxylate. L-Proline + Quinone <=> (S)-1-Pyrroline-5-carboxylate + Hydroquinone (R01253, EC 1.5.5.2). Catalysed by RHH-type transcriptional regulator, proline utilization regulon repressor / proline dehydrogenase / delta 1-pyrroline-5-carboxylate dehydrogenase: putA (PSH84_07095).
Step 2: (S)-1-Pyrroline-5-carboxylate <=> L-Glutamate 5-semialdehyde. L-Glutamate 5-semialdehyde <=> (S)-1-Pyrroline-5-carboxylate + H2O (R03314). Non-enzymatic.
Step 3: L-Glutamate 5-semialdehyde => L-Glutamate. L-Glutamate 5-semialdehyde + NADP+ + H2O <=> L-Glutamate + NADPH + H+ (R13148, EC 1.2.1.88). Catalysed by RHH-type transcriptional regulator, proline utilization regulon repressor / proline dehydrogenase / delta 1-pyrroline-5-carboxylate dehydrogenase: putA.

Further reactions
  L-Arginine => Agmatine. L-Arginine <=> Agmatine + CO2 (R00566, EC 4.1.1.19). Catalysed by arginine decarboxylase: speA (PSH84_07965).
  N-Acetylputrescine => N4-Acetylaminobutanal. N-Acetylputrescine + H2O + Oxygen <=> N4-Acetylaminobutanal + Ammonia + Hydrogen peroxide (R04025, EC 1.4.3.4). Catalysed by monoamine oxidase: PSH84_26635.
  gamma-L-Glutamylputrescine => gamma-Glutamyl-gamma-aminobutyraldehyde. gamma-L-Glutamylputrescine + H2O + Oxygen <=> gamma-Glutamyl-gamma-aminobutyraldehyde + Ammonia + Hydrogen peroxide (R07415, EC 1.4.3.-). Catalysed by gamma-glutamylputrescine oxidase: PSH84_16035.
  L-Glutamate => L-Glutamyl 5-phosphate. ATP + L-Glutamate <=> ADP + L-Glutamyl 5-phosphate (R00239, EC 2.7.2.11). Catalysed by glutamate 5-kinase: proB (PSH84_24320).
  4-Guanidinobutanamide => 4-Guanidinobutanoate. 4-Guanidinobutanamide + H2O <=> 4-Guanidinobutanoate + Ammonia (R03180, EC 3.5.1.4). Catalysed by amidase: PSH84_21305.
  4-Guanidinobutanoate <=> 4-Aminobutanoate. 4-Guanidinobutanoate + H2O <=> 4-Aminobutanoate + Urea (R01990, EC 3.5.3.7). Catalysed by guanidinobutyrase: speB (PSH84_12215).
  Agmatine => N-Carbamoylputrescine. Agmatine + H2O <=> N-Carbamoylputrescine + Ammonia (R01416, EC 3.5.3.12). Catalysed by agmatine deiminase: aguA (PSH84_06155).
  Creatinine => N-Methylhydantoin. Creatinine + H2O <=> N-Methylhydantoin + Ammonia (R02922, EC 3.5.4.21). Catalysed by cytosine/creatinine deaminase: codA (PSH84_23695).
  L-Glutamate 5-semialdehyde => L-Glutamate. L-Glutamate 5-semialdehyde + NAD+ + H2O <=> L-Glutamate + NADH + H+ (R00245, EC 1.2.1.88). Catalysed by RHH-type transcriptional regulator, proline utilization regulon repressor / proline dehydrogenase / delta 1-pyrroline-5-carboxylate dehydrogenase: putA.
  (S)-1-Pyrroline-5-carboxylate => L-Glutamate. (S)-1-Pyrroline-5-carboxylate + NAD+ + 2 H2O <=> L-Glutamate + NADH + H+ (R00707, EC 1.2.1.88). Catalysed by RHH-type transcriptional regulator, proline utilization regulon repressor / proline dehydrogenase / delta 1-pyrroline-5-carboxylate dehydrogenase: putA.
  L-4-Hydroxyglutamate semialdehyde => L-erythro-4-Hydroxyglutamate. L-erythro-4-Hydroxyglutamate + NADH + H+ <=> L-4-Hydroxyglutamate semialdehyde + NAD+ + H2O (R05051, EC 1.2.1.88). Catalysed by RHH-type transcriptional regulator, proline utilization regulon repressor / proline dehydrogenase / delta 1-pyrroline-5-carboxylate dehydrogenase: putA.
  L-1-Pyrroline-3-hydroxy-5-carboxylate => L-erythro-4-Hydroxyglutamate. L-1-Pyrroline-3-hydroxy-5-carboxylate + NAD+ + 2 H2O <=> L-erythro-4-Hydroxyglutamate + NADH + H+ (R04444, EC 1.2.1.88). Catalysed by RHH-type transcriptional regulator, proline utilization regulon repressor / proline dehydrogenase / delta 1-pyrroline-5-carboxylate dehydrogenase: putA.
  L-1-Pyrroline-3-hydroxy-5-carboxylate => L-erythro-4-Hydroxyglutamate. L-1-Pyrroline-3-hydroxy-5-carboxylate + NADP+ + 2 H2O <=> L-erythro-4-Hydroxyglutamate + NADPH + H+ (R04445, EC 1.2.1.88). Catalysed by RHH-type transcriptional regulator, proline utilization regulon repressor / proline dehydrogenase / delta 1-pyrroline-5-carboxylate dehydrogenase: putA.
  Peptide => L-Proline. Peptide + H2O <=> L-Proline + Peptide (R00135, EC 3.4.11.5). Catalysed by proline iminopeptidase: pip (PSH84_06600).
  trans-3-Hydroxy-L-proline => 1-Pyrroline-2-carboxylate. trans-3-Hydroxy-L-proline <=> 1-Pyrroline-2-carboxylate + H2O (R04374, EC 4.2.1.77). Catalysed by trans-L-3-hydroxyproline dehydratase: PSH84_17475.

Modules complete in this genome
  Proline biosynthesis, glutamate => proline (M00015)
  Arginine succinyltransferase pathway, arginine => glutamate (M00879)
  Proline degradation, proline => glutamate (M00970)
